Organism: Mucilaginibacter ginsenosidivorax. Proteins placed by automatic annotation (unreviewed entries).

Sub-pathway: L-homoserine from L-aspartate
Step 1 of 3: aspartate kinase (EC 2.7.2.4). Genes: FSB76_04000 (A0A5B8VU59), FSB76_05400 (A0A5B8VV01)
  L-aspartate + ATP = 4-phospho-L-aspartate + ADP [RHEA:23776]
Step 1 of 3: aspartate kinase (EC 2.7.2.4); homoserine dehydrogenase (EC 1.1.1.3). Genes: thrA (FSB76_15165, A0A5B8W097)
  L-aspartate + ATP = 4-phospho-L-aspartate + ADP [RHEA:23776]
  L-homoserine + NAD(+) = L-aspartate 4-semialdehyde + NADH + H(+) [RHEA:15757]
  L-homoserine + NADP(+) = L-aspartate 4-semialdehyde + NADPH + H(+) [RHEA:15761]
Step 2 of 3: aspartate-semialdehyde dehydrogenase (EC 1.2.1.11). Genes: asd (FSB76_16725, A0A5B8W0Z9)
  L-aspartate 4-semialdehyde + phosphate + NADP(+) = 4-phospho-L-aspartate + NADPH + H(+) [RHEA:24284]
Step 3 of 3: homoserine dehydrogenase (EC 1.1.1.3). Genes: FSB76_30930 (A0A5B8W9N5)
  L-homoserine + NADP(+) = L-aspartate 4-semialdehyde + NADPH + H(+) [RHEA:15761]

Sub-pathway: L-methionine from L-homocysteine (MetE route)
Step 1 of 1: 5-methyltetrahydropteroyltriglutamate--homocysteine S-methyltransferase (EC 2.1.1.14). Genes: metE (FSB76_04030, A0A5B8VW86)
  5-methyltetrahydropteroyltri-L-glutamate + L-homocysteine = tetrahydropteroyltri-L-glutamate + L-methionine [RHEA:21196]

Sub-pathway: L-methionine from L-homocysteine (MetH route)
Step 1 of 1: methionine synthase (EC 2.1.1.13). Genes: metH (FSB76_15650, A0A5B8W4N6)
  (6S)-5-methyl-5,6,7,8-tetrahydrofolate + L-homocysteine = (6S)-5,6,7,8-tetrahydrofolate + L-methionine [RHEA:11172]

Sub-pathway: O-acetyl-L-homoserine from L-homoserine
Step 1 of 1: homoserine O-acetyltransferase (EC 2.3.1.31). Genes: metX (FSB76_30925, A0A5B8WBB2)
  L-homoserine + acetyl-CoA = O-acetyl-L-homoserine + CoA [RHEA:13701]

Pathway: L-methionine biosynthesis via de novo pathway (amino-acid biosynthesis) in Mucilaginibacter ginsenosidivorax.
